One subsystem of AGORA2 Prevotella melaninogenica D18, a genome-scale metabolic model of Prevotella melaninogenica D18, version 2.01: 12 reactions and 13 genes.
Reactions are grouped by the subsystem they have in other AGORA2 strains.

reaction | equation | compartment | EC | gene rule | PMID
adenylsuccinate lyase | N6-(1,2-Dicarboxyethyl)-AMP <=> AMP + Fumarate | cytoplasm | 4.3.2.2 | HMPREF0660_RS08475 or WP_004360707.1 or WP_004360707.1 or HMPREF0660_RS08475 | -
adenylosuccinate lyase | (S)-2-[5-Amino-1-(5-phospho-D-ribosyl)imidazole-4-carboxamido]succinate <=> 5-Amino-1-(5-Phospho-D-ribosyl)imidazole-4-carboxamide + Fumarate | cytoplasm | 4.3.2.2 | WP_004360707.1 or HMPREF0660_RS08475 or HMPREF0660_RS08475 or WP_004360707.1 | -
Phosphoribosylaminoimidazolecarboxamide Formyltransferase | 10-Formyltetrahydrofolate + 5-Amino-1-(5-Phospho-D-ribosyl)imidazole-4-carboxamide <=> 5-Formamido-1-(5-phospho-D-ribosyl)imidazole-4-carboxamide + 5,6,7,8-Tetrahydrofolate | cytoplasm | 2.1.2.3 | 575612.3.1385_12.peg or 575612.3.1410_12.peg | -
IMP Cyclohydrolase | H2O + IMP <=> 5-Formamido-1-(5-phospho-D-ribosyl)imidazole-4-carboxamide | cytoplasm | 2.1.2.3, 3.5.4.10 | 575612.3.1410_12.peg | -
Glutamine Phosphoribosyldiphosphate Amidotransferase | L-glutamine + H2O + 5-Phospho-alpha-D-ribose 1-diphosphate => L-glutamate + Diphosphate + 5-Phospho-beta-D-ribosylamine | cytoplasm | 2.4.2.14 | 575612.3.2032.peg | -
phosphoribosylglycinamide synthetase | ATP + Glycine + 5-Phospho-beta-D-ribosylamine => ADP + N1-(5-Phospho-D-ribosyl)glycinamide + H+ + phosphate | cytoplasm | 6.3.4.13 | 575612.3.884.peg | -
phosphoribosylglycinamide formyltransferase, irreversible | 10-Formyltetrahydrofolate + N1-(5-Phospho-D-ribosyl)glycinamide => N2-Formyl-N1-(5-phospho-D-ribosyl)glycinamide + H+ + 5,6,7,8-Tetrahydrofolate | cytoplasm | 2.1.2.2 | 575612.3.697_4.peg | -
Phosphoribosylformylglycinamidine Synthase | ATP + N2-Formyl-N1-(5-phospho-D-ribosyl)glycinamide + L-glutamine + H2O => ADP + 2-(Formamido)-N1-(5-phospho-D-ribosyl)acetamidine + L-glutamate + H+ + phosphate | cytoplasm | 6.3.5.3 | 575612.3.2_5_6.peg or 575612.3.2_5_6.peg | -
phosphoribosylaminoimidazole synthase | ATP + 2-(Formamido)-N1-(5-phospho-D-ribosyl)acetamidine => ADP + 5-amino-1-(5-phospho-D-ribosyl)imidazole + 2 H+ + phosphate | cytoplasm | 6.3.3.1 | 575612.3.906_8.peg | -
Phosphoribosylaminoimidazole carboxylase | 5-amino-1-(5-phospho-D-ribosyl)imidazole + ATP + Bicarbonate => 5-amino-1-(5-phospho-D-ribosyl)imidazole-4-carboxylate + ADP + H+ + phosphate | cytoplasm | 4.1.1.21 | 575612.3.40_22.peg | -
phosphoribosylaminoimidazolesuccinocarboxamide synthase | 5-amino-1-(5-phospho-D-ribosyl)imidazole-4-carboxylate + L-aspartate + ATP => (S)-2-[5-Amino-1-(5-phospho-D-ribosyl)imidazole-4-carboxamido]succinate + ADP + H+ + phosphate | cytoplasm | 6.3.2.6 | 575612.3.921_10.peg | -
GAR transformylase-T | ATP + Formate + N1-(5-Phospho-D-ribosyl)glycinamide => ADP + N2-Formyl-N1-(5-phospho-D-ribosyl)glycinamide + H+ + phosphate | cytoplasm | 2.1.2.- | HMPREF0660_RS03365 or WP_004359469.1 | -

Subsystem: Purine synthesis